Organism: Cinclus mexicanus. Proteins placed by automatic annotation (unreviewed entries).

Sub-pathway: L-serine from 3-phospho-D-glycerate
Step 3 of 3: phosphoserine phosphatase (EC 3.1.3.3). Genes: Psph (CINMEX_R11629, A0A7L2J5A5)
  O-phospho-L-serine + H2O = L-serine + phosphate [RHEA:21208]
  O-phospho-D-serine + H2O = D-serine + phosphate [RHEA:24873]

Pathway: L-serine biosynthesis (amino-acid biosynthesis) in Cinclus mexicanus.
